Organism: Alteromonas profundi. Proteins placed by automatic annotation (unreviewed entries).

Sub-pathway: L-leucine from 3-methyl-2-oxobutanoate
Step 1 of 4: 2-isopropylmalate synthase (EC 2.3.3.13). Genes: leuA (GTH32_00780, A0A7X5RJU3)
  3-methyl-2-oxobutanoate + acetyl-CoA + H2O = (2S)-2-isopropylmalate + CoA + H(+) [RHEA:21524]
Step 2 of 4: 3-isopropylmalate dehydratase (EC 4.2.1.33). Genes: leuD (GTH32_00765, A0A7X5LI09), leuC (GTH32_00770, A0A7X5LI66)
  (2R,3S)-3-isopropylmalate = (2S)-2-isopropylmalate [RHEA:32287]
Step 3 of 4: 3-isopropylmalate dehydrogenase (EC 1.1.1.85). Genes: leuB (GTH32_00775, A0A7X5RJK1)
  (2R,3S)-3-isopropylmalate + NAD(+) = 4-methyl-2-oxopentanoate + CO2 + NADH [RHEA:32271]
Step 4 of 4: branched-chain-amino-acid transaminase (EC 2.6.1.42). Genes: GTH32_15570 (A0A7X5LNI8)
  L-isoleucine + 2-oxoglutarate = (S)-3-methyl-2-oxopentanoate + L-glutamate [RHEA:24801]
  L-leucine + 2-oxoglutarate = 4-methyl-2-oxopentanoate + L-glutamate [RHEA:18321]
  L-valine + 2-oxoglutarate = 3-methyl-2-oxobutanoate + L-glutamate [RHEA:24813]

Pathway: L-leucine biosynthesis (amino-acid biosynthesis) in Alteromonas profundi.
